# Basal cell carcinoma - Capra hircus (goat)
KEGG pathway chx05217
Organism: Capra hircus (goat) (Eukaryotes > Animals > Mammals > Artiodactyla)
Derived from the reference map by orthology, which does not show that the pathway is active here.
Class: Human Diseases > Cancer: specific types

Cancer of the skin is the most common cancer in Caucasians and basal cell carcinomas (BCC) account for 90% of all skin cancers. The vast majority of BCC cases are sporadic, though there is a rare familial syndrome basal cell nevus syndrome (BCNS, or Gorlin syndrome) that predisposes to development of BCC. In addition, there is strong epidemiological and genetic evidence that demonstrates UV exposure as a risk factor of prime importance. The development of basal cell carcinoma is associated with constitutive activation of sonic hedgehog signaling. The mutations in SMOH, PTCH1, and SHH in BCCs result in continuous activation of target genes. At a cellular level, sonic hedgehog signaling promotes cell proliferation. Mutations in TP53 are also found with high frequency (>50%) in sporadic BCC.

Interactions and regulation (reference wiring, genes placed by orthology)
  SHH inhibits PTCH1.
  TP53 has lost its interaction with CDKN1A, GADD45A/GADD45B/GADD45G, BAX, BAK1, DDB2 and POLK.
  SMO activates SUFU.
  SUFU has lost its interaction with GLI1/GLI2/GLI3.
  GLI1/GLI2/GLI3 induces expression of BMP2/BMP4, HHIP, GLI1, PTCH1/PTCH2 and WNT2 group (WNT2, WNT2B, WNT3, WNT3A, WNT4, WNT5A, WNT5B, WNT6, WNT7A, WNT7B, WNT8B, WNT8A, WNT9B, WNT9A, WNT10B, WNT10A, WNT11, WNT16, WNT1).
  WNT2 group activates FZD2 group (FZD2, FZD3, FZD4, FZD5, FZD8, FZD6, FZD7, FZD1, FZD10, FZD9).
  FZD2 group activates DVL3/DVL2/DVL1.
  DVL3/DVL2/DVL1 inhibits GSK3B.
  GSK3B inhibits CTNNB1.
  CTNNB1 activates TCF7 group (TCF7, TCF7L1, TCF7L2, LEF1).
  KIF7 binds SUFU.

Genes
  WNT2 (102180281): protein Wnt-2 [K00182]
  WNT2B (102182009): protein Wnt-2b [K00182]
  WNT3 (102169703): proto-oncogene Wnt-3 [K00312]
  WNT3A (102184049): protein Wnt-3a [K00312]
  WNT4 (102187819): protein Wnt-4 isoform X1 [K00408]
  WNT5A (102170921): protein Wnt-5a isoform X1 [K00444]
  WNT5B (102176310): protein Wnt-5b [K00444]
  WNT6 (108637658): protein Wnt-6 [K00445]
  WNT7A (102171665): protein Wnt-7a [K00572]
  WNT7B (102176768): protein Wnt-7b isoform X1 [K00572]
  WNT8B (102176193): protein Wnt-8b [K00714]
  WNT8A (102184053): protein Wnt-8a isoform X2 [K00714]
  WNT9B (102169419): protein Wnt-9b [K01064]
  WNT9A (102184896): protein Wnt-9a [K01064]
  WNT10B (102169259): protein Wnt-10b [K01357]
  WNT10A (102177945): protein Wnt-10a [K01357]
  WNT11 (102175498): protein Wnt-11 isoform X1 [K01384]
  WNT16 (102191205): protein Wnt-16 [K01558]
  APC2 (102177435): LOW QUALITY PROTEIN: adenomatous polyposis coli protein 2 [K02085]
  APC (102184724): adenomatous polyposis coli protein isoform X1 [K02085]
  CTNNB1 (102191742): catenin beta-1 [K02105]
  AXIN1 (102170375): axin-1 isoform X1 [K02157]
  BAX (100846984): apoptosis regulator BAX isoform X3 [K02159]
  FZD2 (102188440): frizzled-2 [K02235]
  FZD3 (102178446): frizzled-3 [K02329]
  DVL3 (102182444): segment polarity protein dishevelled homolog DVL-3 isoform X1 [K02353]
  DVL2 (102188083): segment polarity protein dishevelled homolog DVL-2 isoform X1 [K02353]
  DVL1 (102189698): segment polarity protein dishevelled homolog DVL-1 isoform X1 [K02353]
  FZD4 (102184122): frizzled-4 [K02354]
  FZD5 (102175724): frizzled-5 [K02375]
  FZD8 (106502750): frizzled-8 [K02375]
  FZD6 (102170617): frizzled-6 [K02376]
  FZD7 (102172948): frizzled-7 [K02432]
  FZD1 (102183205): frizzled-1 [K02432]
  TCF7 (102173736): transcription factor 7 isoform X1 [K02620]
  FZD10 (102174961): frizzled-10 [K02842]
  FZD9 (102180448): frizzled-9 [K02842]
  GSK3B (102176363): glycogen synthase kinase-3 beta isoform X1 [K03083; EC 2.7.11.26]
  WNT1 (102180014): proto-oncogene Wnt-1 [K03209]
  POLK (102170426): DNA polymerase kappa isoform X1 [K03511; EC 2.7.7.7]
  AXIN2 (102180348): axin-2 isoform X1 [K04385]
  GADD45A (102179904): growth arrest and DNA damage-inducible protein GADD45 alpha [K04402]
  GADD45B (102183684): growth arrest and DNA damage-inducible protein GADD45 beta [K04402]
  GADD45G (102188317): growth arrest and DNA damage-inducible protein GADD45 gamma [K04402]
  TP53 (102169621): cellular tumor antigen p53 [K04451]
  TCF7L1 (102187776): transcription factor 7-like 1 [K04490]
  TCF7L2 (102180102): transcription factor 7-like 2 isoform X1 [K04491]
  LEF1 (100860901): lymphoid enhancer-binding factor 1 [K04492]
  BMP4 (100860789): bone morphogenetic protein 4 precursor [K04662]
  PTCH1 (102187048): patched 1 [K06225]
  SMO (102171572): smoothened [K06226]
  SUFU (102181468): suppressor of fused [K06229]
  GLI3 (102178142): transcriptional activator GLI3 [K06230]
  HHIP (102178293): hedgehog interacting protein [K06231]
  CDKN1A (102179898): cyclin-dependent kinase inhibitor 1 [K06625]
  DDB2 (102171356): DNA damage-binding protein 2 isoform X1 [K10140]
  PTCH2 (102188011): patched 2 [K11101]
  SHH (102170201): LOW QUALITY PROTEIN: sonic hedgehog protein [K11988]
  BAK1 (102170562): bcl-2 homologous antagonist/killer [K14021]
  GLI1 (102175836): zinc finger protein GLI1 isoform X1 [K16797]
  GLI2 (102178402): zinc finger protein GLI2 isoform X1 [K16798]
  KIF7 (102185507): kinesin-like protein KIF7 isoform X1 [K18806]
  BMP2 (100860831): bone morphogenetic protein 2 precursor [K21283]
